Organism: Moritella marina ATCC 15381. Proteins placed by automatic annotation (unreviewed entries).

Sub-pathway: L-valine from pyruvate
Step 1 of 4: acetolactate synthase (EC 2.2.1.6). Genes: ilvN (FR932_14785, A0A5J6WLR8), FR932_18115 (A0A5J6WN78), FR932_14790 (A0A5J6WQ08)
  2 pyruvate + H(+) = (2S)-2-acetolactate + CO2 [RHEA:25249]
Step 2 of 4: ketol-acid reductoisomerase (NADP(+)) (EC 1.1.1.86); ketol-acid reductoisomerase [NAD(P)(+)] (EC 1.1.1.383). Genes: ilvC (FR932_18185, A0A5J6WN99)
  (2R)-2,3-dihydroxy-3-methylbutanoate + NADP(+) = (2S)-2-acetolactate + NADPH + H(+) [RHEA:22068]
  (2R,3R)-2,3-dihydroxy-3-methylpentanoate + NADP(+) = (S)-2-ethyl-2-hydroxy-3-oxobutanoate + NADPH + H(+) [RHEA:13493]
Step 3 of 4: dihydroxy-acid dehydratase (EC 4.2.1.9). Genes: ilvD (FR932_18130, A0A5J6WRP1)
  (2R)-2,3-dihydroxy-3-methylbutanoate = 3-methyl-2-oxobutanoate + H2O [RHEA:24809]
  (2R,3R)-2,3-dihydroxy-3-methylpentanoate = (S)-3-methyl-2-oxopentanoate + H2O [RHEA:27694]
Step 4 of 4: branched-chain-amino-acid transaminase (EC 2.6.1.42). Genes: ilvE (FR932_18125, A0A5J6WQC5)
  L-isoleucine + 2-oxoglutarate = (S)-3-methyl-2-oxopentanoate + L-glutamate [RHEA:24801]
  L-valine + 2-oxoglutarate = 3-methyl-2-oxobutanoate + L-glutamate [RHEA:24813]
  L-leucine + 2-oxoglutarate = 4-methyl-2-oxopentanoate + L-glutamate [RHEA:18321]

Pathway: L-valine biosynthesis (amino-acid biosynthesis) in Moritella marina ATCC 15381.
